Pantothenate and CoA biosynthesis in unclassified Faecalibacterium (metagenomic species pangenome msp_0690)
Subsystem of Gut microbiome atlas model msp_0690, a genome-scale metabolic model of unclassified Faecalibacterium (metagenomic species pangenome msp_0690). It holds 11 reactions.
The model file names no subsystems; reactions are grouped by the subsystem or pathway that their identifiers have in BiGG, VMH, KEGG or MetaCyc, so a group may be only a fragment of its pathway.

1. 2-Acetolactate pyruvate-lyase (carboxylating) (rxn00003), EC 2.2.1.6, 4.1.3.18
   2 Pyruvate + H+ → CO2 + ALCTT  (cytosol)

2. 2,3-Dihydroxy-3-methylbutanoate:NADP+ oxidoreductase (isomerizing) (rxn02186), EC 1.1.1.86
   NADPH + H+ + ALCTT → NADP + 2,3-Dihydroxy-isovalerate  (cytosol)

3. 2,3-Dihydroxy-3-methylbutanoate hydro-lyase (rxn00898), EC 4.2.1.9
   2,3-Dihydroxy-isovalerate → H2O + 3-Methyl-2-oxobutanoate  (cytosol)

4. ATP:pantothenate 4'-phosphotransferase (rxn02128), EC 2.7.1.33, 2.7.1.34
   ATP + Pantetheine → ADP + Phosphopantetheine  (cytosol)

5. ATP:pantetheine-4'-phosphate adenylyltransferase (rxn02175), EC 2.7.7.3
   ATP + Phosphopantetheine ⇌ PPi + Dephospho-CoA  (cytosol)

6. ATP:dephospho-CoA 3'-phosphotransferase (rxn00100), EC 2.7.1.24
   ATP + Dephospho-CoA → ADP + CoA  (cytosol)

7. ATP:pantothenate 4'-phosphotransferase (rxn03047), EC 2.7.1.33
   ATP + N-Pantothenoylcysteine ⇌ ADP + (R)-4'-Phosphopantothenoyl-L-cysteine  (cytosol)

8. N-[(R)-4'-Phosphopantothenoyl]-L-cysteine carboxy-lyase (rxn02341), EC 4.1.1.36
   H+ + (R)-4'-Phosphopantothenoyl-L-cysteine → CO2 + Phosphopantetheine  (cytosol)

9. CoA:apo-[acyl-carrier-protein] pantetheinephosphotransferase (rxn06023), EC 2.7.8.7
   CoA + apo-ACP → Adenosine 3-5-bisphosphate + ACP  (cytosol)

10. ATP:pantothenate 4'-phosphotransferase (rxn12510), EC 2.7.1.33
   ATP + PAN → ADP + 4-phosphopantothenate  (cytosol)

11. phosphopantothenate-cysteine ligase (rxn09177), EC 6.3.2.5
   CTP + L-Cysteine + 4-phosphopantothenate → PPi + CMP + (R)-4'-Phosphopantothenoyl-L-cysteine  (cytosol)